Protein modification > phosphorylation > TKL protein kinase superfamily > protein kinase (DUF26)
Vanilla planifolia, MapMan bin assignment (PLAZA 5.0)

Identifier: 18.4.1.17
Parent bin: Protein modification > phosphorylation > TKL protein kinase superfamily

Genes assigned to this bin (15):
HPP92_000865, HPP92_001237, HPP92_001789, HPP92_005411, HPP92_007304, HPP92_008953, HPP92_010081, HPP92_012382, HPP92_013521, HPP92_014096, HPP92_014109, HPP92_014111, HPP92_022523, HPP92_024283, HPP92_024315
